Francisella tularensis subsp. holarctica FTNF002-00

Carbohydrate-active enzymes of this genome, by CAZy family (locus or protein name [GenBank protein]).
Taxonomy ID: 458234
Lineage: cellular organisms; Bacteria; Pseudomonadati; Pseudomonadota; Gammaproteobacteria; Thiotrichales; Francisellaceae; Francisella; Francisella tularensis; Francisella tularensis subsp. holarctica
Glycoside Hydrolases (GH) in 22 proteins; GlycosylTransferases (GT) in 20 proteins; Carbohydrate Esterases (CE) in 2 proteins; Auxiliary Activitys (AA) in 1 proteins; Carbohydrate-Binding Modules (CBM) in 6 proteins

GH3 (2): FTA_0576 [ABU61052.1]; FTA_1355 [ABU61830.1]
GH18 (1): FTA_1900 [ABU62375.2]
GH18+CBM5 (1): FTA_1727 + FTA_1728 [ABU62202.1]
GH18+CBM5+CBM5 (1): FTA_1605 [ABU62080.2]
GH20 (1): FTA_0923 (fragment) [ABU61399.1]
GH23 (1): FTA_0493 [ABU60969.1]
GH31 (3): FTA_1112 (fragment) [ABU61588.1]; FTA_1113 (fragment) [ABU61589.1]; FTA_1114 (fragment) [ABU61590.1]
GH32 (1): FTA_0060 [ABU60538.2]
GH33 (1): FTA_0492 [ABU60968.1]
GH37 (1): FTA_1213 (fragment) [ABU61689.1]
GH73 (2): FTA_0737 [ABU61213.1]; FTA_1137 (fragment) [ABU61613.1]
GH77 (1): FTA_0514 [ABU60990.2]
GH102 (1): FTA_1255 [ABU61730.1]
GHnc (2): FTA_1043 [ABU61519.1]; FTA_1105 [ABU61581.1]
GT2 (6): FTA_0638 (WbtK) [ABU61114.2]; FTA_0658 [ABU61134.1]; FTA_1511 [ABU61986.1]; FTA_1512 [ABU61987.1]; FTA_1699 [ABU62174.2]; FTA_1798 [ABU62273.1]
GT4 (5): FTA_0629 [ABU61105.1]; FTA_0633 (WbtG) [ABU61109.2]; FTA_0749 [ABU61225.1]; FTA_1510 [ABU61985.1]; FTA_1517 [ABU61992.1]
GT5 (1): FTA_0512 [ABU60988.1]
GT8 (1): FTA_0747 (fragment) [ABU61223.1]
GT19 (1): FTA_0573 [ABU61049.1]
GT28 (1): FTA_1498 [ABU61973.1]
GT30 (1): FTA_0580 [ABU61056.1]
GT35 (1): FTA_0513 [ABU60989.1]
GT83 (1): FTA_1695 [ABU62170.1]
GT119 (1): FTA_1701 (FtsW) [ABU62176.2]
GT121 (1): FTA_0746 [ABU61222.1]
CE9 (1): FTA_0831 [ABU61307.1]
CE11 (1): FTA_2013 [ABU62488.1]
AA10+CBM5 (1): FTA_1495 (probable fragment) [ABU61970.1]
CBM48+GH13 (2): FTA_0508 [ABU60984.1]; FTA_0509 [ABU60985.1]
CBM73+GH18 (1): FTA_0102 [ABU60580.1]